Lipopolysaccharide biosynthesis in Candidatus Uabimicrobium amorphum

Class: Bacterial outer membrane biogenesis. Proteins placed by automatic annotation (unreviewed entries).

Member: 3-deoxy-8-phosphooctulonate synthase (EC 2.5.1.55). Genes: UABAM_02053 (A0A5S9IMD0)
  D-arabinose 5-phosphate + phosphoenolpyruvate + H2O = 3-deoxy-alpha-D-manno-2-octulosonate-8-phosphate + phosphate [RHEA:14053]
